Organism: Punica granatum
Source: MapMan bin assignment (PLAZA 5.0)

Genes assigned to this bin (2):
- PGR119G0518
- PGR142G4380

MapMan bin: RNA biosynthesis > RNA polymerase II-dependent transcription > transcription co-activation > TFIId complex > TATA-box-binding component
Identifier: 15.3.4.2.1
Parent bin: RNA biosynthesis > RNA polymerase II-dependent transcription > transcription co-activation > TFIId complex
